# Propanoate metabolism - Erwinia sorbitola
KEGG pathway erwi00640
Organism: Erwinia sorbitola (Prokaryotes > Bacteria > Enterobacteria > Erwinia)
Genes are placed on KEGG's reference pathway by orthology. The organism may not use every step.
Class: Metabolism > Carbohydrate metabolism

Reactions
Propenoyl-CoA <=> 3-Hydroxypropionyl-CoA. 3-Hydroxypropionyl-CoA <=> Propenoyl-CoA + H2O (R03045, EC 4.2.1.17). Catalysed by 3-hydroxyacyl-CoA dehydrogenase / enoyl-CoA hydratase / 3-hydroxybutyryl-CoA epimerase: fadJ (GN242_06065); 3-hydroxyacyl-CoA dehydrogenase / enoyl-CoA hydratase / 3-hydroxybutyryl-CoA epimerase / enoyl-CoA isomerase: fadB (GN242_19885).
3-Oxopropanoate => Acetyl-CoA. 3-Oxopropanoate + CoA + NAD+ <=> Acetyl-CoA + CO2 + NADH + H+ (R00705, EC 1.2.1.18, 1.2.1.27). Catalysed by malonate-semialdehyde dehydrogenase (acetylating) / methylmalonate-semialdehyde dehydrogenase: mmsA (GN242_01120).
3-Oxopropanoate => Acetyl-CoA. 3-Oxopropanoate + CoA + NADP+ <=> Acetyl-CoA + CO2 + NADPH + H+ (R00706, EC 1.2.1.18). Catalysed by malonate-semialdehyde dehydrogenase (acetylating) / methylmalonate-semialdehyde dehydrogenase: mmsA.
(Z)-But-2-ene-1,2,3-tricarboxylate <=> (2S,3R)-3-Hydroxybutane-1,2,3-tricarboxylate. (2S,3R)-3-Hydroxybutane-1,2,3-tricarboxylate <=> (Z)-But-2-ene-1,2,3-tricarboxylate + H2O (R04425, EC 4.2.1.99). Catalysed by aconitate hydratase 2 / 2-methylisocitrate dehydratase: acnB (GN242_17395); aconitate hydratase A / 2-methylisocitrate dehydratase: acnA (GN242_10715).
(2S,3R)-3-Hydroxybutane-1,2,3-tricarboxylate <=> Succinate. (2S,3R)-3-Hydroxybutane-1,2,3-tricarboxylate <=> Pyruvate + Succinate (R00409, EC 4.1.3.30). Catalysed by isocitrate/methylisocitrate lyase: aceA (GN242_19645).
Propanoyl-CoA <=> Propionyladenylate. Propionyladenylate + CoA <=> AMP + Propanoyl-CoA (R00926, EC 6.2.1.1). Catalysed by acetyl-CoA synthetase: acs (GN242_19275).
Propionyladenylate <=> Propanoate. ATP + Propanoate <=> Diphosphate + Propionyladenylate (R01354, EC 6.2.1.1). Catalysed by acetyl-CoA synthetase: acs.
Propanoyl phosphate <=> Propanoyl-CoA. Propanoyl-CoA + Orthophosphate <=> Propanoyl phosphate + CoA (R00921, EC 2.3.1.8). Catalysed by phosphate acetyltransferase: GN242_06330; putative phosphotransacetylase: pduL (GN242_15615).
2-Oxobutanoate <=> Propanoyl-CoA. 2-Oxobutanoate + CoA <=> Propanoyl-CoA + Formate (R06987, EC 2.3.1.54). Catalysed by formate C-acetyltransferase: pflB (GN242_13620).
Enzyme N6-(dihydrolipoyl)lysine => Enzyme N6-(lipoyl)lysine. Enzyme N6-(dihydrolipoyl)lysine + NAD+ <=> Enzyme N6-(lipoyl)lysine + NADH + H+ (R07618, EC 1.8.1.4). Catalysed by dihydrolipoyl dehydrogenase: lpdA (GN242_17460).
Propanoate <=> Propanoyl phosphate. ATP + Propanoate <=> ADP + Propanoyl phosphate (R01353, EC 2.7.2.1). Catalysed by acetate kinase: GN242_06335.
Propenoyl-CoA => Propanoyl-CoA. Propanoyl-CoA + NADP+ <=> Propenoyl-CoA + NADPH + H+ (R00919, EC 1.3.1.-). Catalysed by acrylyl-CoA reductase (NADPH): GN242_02095.
beta-Alanine <=> 3-Oxopropanoate. beta-Alanine + 2-Oxoglutarate <=> 3-Oxopropanoate + L-Glutamate (R00908, EC 2.6.1.19). Catalysed by 4-aminobutyrate aminotransferase: GN242_06315; 4-aminobutyrate aminotransferase / (S)-3-amino-2-methylpropionate transaminase / 5-aminovalerate transaminase: gabT (GN242_08300), GN242_08410.
Acetyl-CoA => Malonyl-CoA. ATP + Acetyl-CoA + HCO3- <=> ADP + Orthophosphate + Malonyl-CoA (R00742, EC 6.4.1.2). Catalysed by acetyl-CoA carboxylase, biotin carboxylase subunit: accC (GN242_02070); acetyl-CoA carboxylase carboxyl transferase subunit alpha: accA (GN242_17045); acetyl-CoA carboxylase carboxyl transferase subunit beta: accD (GN242_06235); acetyl-CoA carboxylase biotin carboxyl carrier protein: accB (GN242_02075), GN242_07775.
(S)-Methylmalonate semialdehyde => Propanoyl-CoA. (S)-Methylmalonate semialdehyde + CoA + NAD+ <=> Propanoyl-CoA + CO2 + NADH + H+ (R00935, EC 1.2.1.27). Catalysed by malonate-semialdehyde dehydrogenase (acetylating) / methylmalonate-semialdehyde dehydrogenase: mmsA.
Succinate <=> Succinyl-CoA. ATP + Succinate + CoA <=> ADP + Orthophosphate + Succinyl-CoA (R00405, EC 6.2.1.5). Catalysed by succinyl-CoA synthetase alpha subunit: sucD (GN242_14605); succinyl-CoA synthetase beta subunit: sucC (GN242_14610).
Glycerone phosphate => Methylglyoxal. Glycerone phosphate <=> Methylglyoxal + Orthophosphate (R01016, EC 4.2.3.3). Catalysed by methylglyoxal synthase: GN242_13365.
Methylglyoxal => Hydroxyacetone. Methylglyoxal + NADPH + H+ <=> Hydroxyacetone + NADP+ (R02528, EC 1.1.1.-). Catalysed by NADP-dependent alcohol dehydrogenase: GN242_03005.
Hydroxyacetone => Propane-1,2-diol. Propane-1,2-diol + NAD+ <=> Hydroxyacetone + NADH + H+ (R10717, EC 1.1.1.6). Catalysed by glycerol dehydrogenase: GN242_11495.
(S)-Lactaldehyde <=> Methylglyoxal. (S)-Lactaldehyde + NAD+ <=> Methylglyoxal + NADH + H+ (R10715, EC 1.1.1.6). Catalysed by glycerol dehydrogenase: GN242_11495.
